Organism: Marinilabilia rubra. Proteins placed by automatic annotation (unreviewed entries).

Member: glucuronate isomerase (EC 5.3.1.12). Genes: uxaC (DDZ16_13430, A0A2U2B6P5)
  D-glucuronate = D-fructuronate [RHEA:13049]
  aldehydo-D-galacturonate = keto-D-tagaturonate [RHEA:27702]

Pathway: pentose and glucuronate interconversion (carbohydrate metabolism) in Marinilabilia rubra.
